One subsystem of EMBL GEMs Spiribacter curvatus UAH SP71, a genome-scale metabolic model of Spiribacter curvatus UAH SP71: 9 reactions and 9 genes.
The model file names no subsystems; reactions are grouped by the subsystem or pathway that their identifiers have in BiGG, VMH, KEGG or MetaCyc, so a group may be only a fragment of its pathway.

1. Alanine racemase, EC 5.1.1.1
   L-Alanine <=> D-Alanine  (cytosol)
   Genes: WP_023365866.1

2. D-Amino acid dehydrogenase, EC 1.4.99.1
   D-Alanine + FAD + H2O => FADH2 + Ammonium + Pyruvate  (cytosol)
   Genes: WP_023365237.1

3. L-alanine transaminase, EC 2.6.1.2
   2-Oxoglutarate + L-Alanine <=> L-Glutamate + Pyruvate  (cytosol)
   Genes: WP_023365719.1 or WP_023366041.1 or WP_041382242.1

4. Aspartate transaminase, EC 2.6.1.1
   2-Oxoglutarate + L-Aspartate <=> L-Glutamate + Oxaloacetate  (cytosol)
   Genes: WP_023365719.1 or WP_041381646.1

5. Aspartate semialdehyde dehydrogenase  irreversible, EC 1.2.1.11
   4-Phospho-L-aspartate + H+ + NADPH => L-Aspartate 4-semialdehyde + NADP+ + Phosphate  (cytosol)
   Genes: WP_023367549.1

6. L-asparaginase, EC 3.5.1.38
   L-Asparagine + H2O => L-Aspartate + Ammonium  (periplasm)
   Genes: WP_023366994.1

7. L-asparaginase, EC 3.5.1.38
   L-Asparagine + H2O => L-Aspartate + Ammonium  (cytosol)
   Genes: WP_023366994.1

8. Asparagine synthetase, EC 6.3.1.1
   L-Aspartate + ATP + Ammonium => AMP + L-Asparagine + H+ + Diphosphate  (cytosol)
   Genes: WP_023366994.1

9. L-aspartate oxidase, EC 1.4.3.2
   L-Aspartate + H2O + O2 => Hydrogen peroxide + Ammonium + Oxaloacetate  (cytosol)
   Genes: WP_023366147.1

Subsystem: Alanine and Aspartate Metabolism